Target: PCSK5
Organism: Homo sapiens
Evidence: text mining, prediction, high-throughput screens or automatic expansion of pathway diagrams; not curated as such by hand
Identifier: Q92824
Protein name: Proprotein convertase subtilisin/kexin type 5

Text-mined or predicted regulation:
1. PPARA (Peroxisome proliferator-activated receptor alpha) induces transcription of PCSK5 [GEREDB; PMID 18245819]
2. Transcription factors without a cited paper, each regulates transcription of PCSK5: AHR, ARNT, BMAL1, CDX2, EOMES, FOXO1, HOXB13, NCOA3, NME2, POU4F2, PPARG, SIX2, SOX11 [ReMap, DoRothEA confidence D]; CEBPA, CTCF, E2F1, EGR1, ESR1, FOS, FOXP1, GATA2, HNF4A, PRDM14, RUNX1, SOX2, SPI1, STAT1, TAL1, TFAP2C [PAZAR, DoRothEA confidence D]; FOSL2, FOXA2, JUND, MAFF [ENCODE-distal]; FOXA1 [ENCODE-distal, PAZAR, DoRothEA confidence D]; GATA6 [ARACNe-GTEx, ReMap, DoRothEA confidence C]; MAFK [ENCODE-distal, ReMap, DoRothEA confidence D]; ZNF263 [ENCODE-proximal]